GDP-L-fucose biosynthesis via de novo pathway in Mycobacterium parascrofulaceum ATCC BAA-614

Class: Nucleotide-sugar biosynthesis. Proteins placed by automatic annotation (unreviewed entries).

Sub-pathway: GDP-L-fucose from GDP-alpha-D-mannose
Step 2 of 2: GDP-L-fucose synthase (EC 1.1.1.271). Genes: wcaG (HMPREF0591_5635, D5PHJ1)
  GDP-beta-L-fucose + NADP(+) = GDP-4-dehydro-alpha-D-rhamnose + NADPH + H(+) [RHEA:18885]
